Target: Srek1ip1
Organism: Rattus norvegicus (translated from human by orthology)
Identifier: M0R3Z4

Regulation collected from pathway and interaction resources:
Foxp3 regulates transcription of Srek1ip1 [HTRIdb; PMID 20554955]
Binding partners, no direction known: A0A8I5ZLP2 [HuRI, IntAct; PMID 25416956, 32296183]; A6HQV7 [HuRI, IntAct; PMID 25416956, 32296183]; Sdcbp [HuRI, IntAct; PMID 25416956, 32296183]